Pathway: Lipoic acid metabolism - Lacticaseibacillus huelsenbergensis
KEGG pathway lhn00785
Organism: Lacticaseibacillus huelsenbergensis (Prokaryotes > Bacteria > Bacilli > Lacticaseibacillus)
Projected from a reference pathway through KEGG orthologs, so not all of it need apply to this organism.
Only part of this genome's gene assignments is listed here.
Class: Metabolism > Metabolism of cofactors and vitamins

[Pyruvate oxidation, pyruvate => acetyl-CoA (module M00307, complete in this genome)]
(1) Pyruvate + Thiamin diphosphate => 2-(alpha-Hydroxyethyl)thiamine diphosphate. Pyruvate + Thiamin diphosphate <=> 2-(alpha-Hydroxyethyl)thiamine diphosphate + CO2 (R00014, EC 1.2.4.1). Catalysed by pyruvate dehydrogenase E1 component subunit alpha: pdhA (LHUE1_002376); pyruvate dehydrogenase E1 component subunit beta: LHUE1_002377.
(2) 2-(alpha-Hydroxyethyl)thiamine diphosphate + Enzyme N6-(lipoyl)lysine <=> [Dihydrolipoyllysine-residue acetyltransferase] S-acetyldihydrolipoyllysine + Thiamin diphosphate (R03270, EC 1.2.4.1). Catalysed by pyruvate dehydrogenase E1 component subunit alpha: pdhA; pyruvate dehydrogenase E1 component subunit beta: LHUE1_002377.
(3) [Dihydrolipoyllysine-residue acetyltransferase] S-acetyldihydrolipoyllysine => Acetyl-CoA + Enzyme N6-(dihydrolipoyl)lysine. Acetyl-CoA + Enzyme N6-(dihydrolipoyl)lysine <=> CoA + [Dihydrolipoyllysine-residue acetyltransferase] S-acetyldihydrolipoyllysine (R02569, EC 2.3.1.12). Catalysed by pyruvate dehydrogenase E2 component (dihydrolipoyllysine-residue acetyltransferase): LHUE1_002378.
* Alternative to steps 1-3: Pyruvate => Acetyl-CoA. Pyruvate + CoA + NAD+ <=> Acetyl-CoA + CO2 + NADH + H+ (R00209, EC 1.2.1.104). Catalysed by pyruvate dehydrogenase E1 component subunit alpha: pdhA; pyruvate dehydrogenase E1 component subunit beta: LHUE1_002377; dihydrolipoyl dehydrogenase: lpdA (LHUE1_002379); pyruvate dehydrogenase E2 component (dihydrolipoyllysine-residue acetyltransferase): LHUE1_002378.
(4) Enzyme N6-(dihydrolipoyl)lysine <=> Enzyme N6-(lipoyl)lysine. Enzyme N6-(dihydrolipoyl)lysine + NAD+ <=> Enzyme N6-(lipoyl)lysine + NADH + H+ (R07618, EC 1.8.1.4). Catalysed by dihydrolipoyl dehydrogenase: lpdA.

[Further reactions]
* Dihydrolipoylprotein <=> Lipoylprotein. Dihydrolipoylprotein + NAD+ <=> Lipoylprotein + NADH + H+ (R03815, EC 1.8.1.4). Catalysed by dihydrolipoyl dehydrogenase: lpdA.

[Modules complete in this genome]
* Pyruvate oxidation, pyruvate => acetyl-CoA (M00307)
